# FANCD2
Organism: Homo sapiens
Evidence: text mining, prediction, high-throughput screens or automatic expansion of pathway diagrams; not curated as such by hand
Identifier: Q9BXW9
Protein name: Fanconi anemia group D2 protein

Text-mined or predicted regulation:
1. INSR (Insulin receptor) acts on FANCD2 [Sparser; PMID 21466974]
2. MAPK14 (Mitogen-activated protein kinase 14) acts on FANCD2 [NetworKIN; PMID 17570479]
3. NLRP2 (NACHT, LRR and PYD domains-containing protein 2) acts on FANCD2 [Sparser; PMID 15279810]
4. PRKDC (DNA-dependent protein kinase catalytic subunit) acts on FANCD2 [NetworKIN; PMID 17570479]
5. HIF1A (Hypoxia-inducible factor 1-alpha) regulates transcription of FANCD2 [PAZAR, DoRothEA confidence D; PMID 21447827]
6. Transcription factors without a cited paper, each regulates transcription of FANCD2: ATF3, E2F6, ELF1, SIN3A [ENCODE-proximal]; FOXA1 [PAZAR, DoRothEA confidence D]
7. Phosphorylation at Ser222 by ATR [NCI-PID; PMID 14988723]; NLRP2 [Sparser; PMID 15279810]; INSR [Sparser; PMID 21466974]
8. Phosphorylation at Ser592 by MAPK14 [KEA; PMID 17570479]
9. Phosphorylation at Ser717 by PRKDC [KEA; PMID 17570479]
10. Phosphorylation at Ser1257 by PRKDC [KEA; PMID 17570479]
11. Phosphorylation at Ser1401 by ATR [NCI-PID; PMID 14988723]
12. Phosphorylation at Ser1404 by ATR [NCI-PID; PMID 14988723]
13. Phosphorylation at Ser1418 by ATM [NCI-PID; PMID 12086603, 12612651]; ATR [NCI-PID; PMID 14988723]